# Glycosaminoglycan biosynthesis - chondroitin sulfate / dermatan sulfate - Strigops habroptila (Kakapo)
KEGG pathway shab00532
Organism: Strigops habroptila (Kakapo) (Eukaryotes > Animals > Birds > Psittaciformes)
Projected from a reference pathway through KEGG orthologs, so not all of it need apply to this organism.
Class: Metabolism > Glycan biosynthesis and metabolism

Glycosaminoglycan biosynthesis, linkage tetrasaccharide (module M00057, complete in this genome):
1) [Protein]-L-serine => (Xyl)1 (Ser)1. UDP-D-xylose + [Protein]-L-serine <=> UDP + G00154 (R05925, EC 2.4.2.26). Catalysed by protein xylosyltransferase: XYLT1 (115606223), XYLT2 (115616656).
2) (Xyl)1 (Ser)1 => (Gal)1 (Xyl)1 (Ser)1. UDP-D-galactose + G00154 <=> UDP + G00155 (R05926, EC 2.4.1.133). Catalysed by xylosylprotein 4-beta-galactosyltransferase: B4GALT7 (115616080).
3) (Gal)1 (Xyl)1 (Ser)1 => (Gal)2 (Xyl)1 (Ser)1. UDP-D-galactose + G00155 <=> UDP + G00156 (R05927, EC 2.4.1.134). Catalysed by galactosylxylosylprotein 3-beta-galactosyltransferase: B3GALT6 (115617565).
4) (Gal)2 (Xyl)1 (Ser)1 => (Gal)2 (GlcA)1 (Xyl)1 (Ser)1. UDP-D-glucuronate + G00156 <=> UDP + G00157 (R05928, EC 2.4.1.135). Catalysed by galactosylgalactosylxylosylprotein 3-beta-glucuronosyltransferase 3: B3GAT3 (115614604).

Glycosaminoglycan biosynthesis, chondroitin sulfate backbone (module M00058, complete in this genome):
1) (Gal)2 (GlcA)1 (Xyl)1 (Ser)1 => (Gal)2 (GalNAc)1 (GlcA)1 (Xyl)1 (Ser)1. UDP-N-acetyl-D-galactosamine + G00157 <=> UDP + G00158 (R05929, EC 2.4.1.174). Catalysed by chondroitin sulfate N-acetylgalactosaminyltransferase 1/2: CSGALNACT2 (115607826), CSGALNACT1 (115610883).
2) (Gal)2 (GalNAc)1 (GlcA)1 (Xyl)1 (Ser)1 => (Gal)2 (GalNAc)1 (GlcA)2 (Xyl)1 (Ser)1. UDP-D-glucuronate + G00158 <=> UDP + G00159 (R05931, EC 2.4.1.226). Catalysed by chondroitin polymerizing factor: CHPF (115608298); chondroitin polymerizing factor 2: CHPF2 (115609843); chondroitin sulfate synthase: CHSY3 (115600986), CHSY1 (115612810).
3) (Gal)2 (GalNAc)1 (GlcA)2 (Xyl)1 (Ser)1 => (Gal)2 (GalNAc)2 (GlcA)2 (Xyl)1 (Ser)1. UDP-N-acetyl-D-galactosamine + G00159 <=> UDP + G00160 (R05932, EC 2.4.1.175). Catalysed by chondroitin polymerizing factor: CHPF; chondroitin sulfate synthase: CHSY3, CHSY1.

Further reactions:
- Chondroitin <=> Dermatan (R04104, EC 5.1.3.19). Catalysed by chondroitin-glucuronate 5-epimerase: DSE (115609458), DSEL (115609937).

Other genes on the map:
- CHST11 (115605616): carbohydrate sulfotransferase 11 isoform X1 [K01017; EC 2.8.2.5]
- CHST3 (115608988): carbohydrate sulfotransferase 3 [K01020; EC 2.8.2.17]
- UST (115613848): uronyl 2-sulfotransferase [K03193; EC 2.8.2.-]
- CHST12 (115607368): carbohydrate sulfotransferase 12 [K04742; EC 2.8.2.5]
- CHST7 (115604409): carbohydrate sulfotransferase 7 [K04743; EC 2.8.2.17]
- CHST13 (115614653): carbohydrate sulfotransferase 13 isoform X1 [K07779; EC 2.8.2.5]
- CHST14 (115606968): LOW QUALITY PROTEIN: carbohydrate sulfotransferase 14 [K08105; EC 2.8.2.35]
- CHST15 (115608842): carbohydrate sulfotransferase 15 [K08106; EC 2.8.2.33]

Modules complete in this genome:
- Glycosaminoglycan biosynthesis, linkage tetrasaccharide (M00057)
- Glycosaminoglycan biosynthesis, chondroitin sulfate backbone (M00058)
